A KEGG organism pathway
Organism: Phyllobacterium meliloti (Prokaryotes > Bacteria > Alphaproteobacteria > Phyllobacterium)
The steps and any description are KEGG's general ones. This genome's genes are matched to them by orthology.
Only part of this genome's gene assignments is listed here.

[Genes]
ligA (LLE53_002240): DNA ligase (NAD+) [K01972; EC 6.5.1.2]
dnaE (LLE53_007515): DNA polymerase III subunit alpha [K02337; EC 2.7.7.7]
dnaN (LLE53_012555): DNA polymerase III subunit beta [K02338; EC 2.7.7.7]
holA (LLE53_015330): DNA polymerase III subunit delta [K02340; EC 2.7.7.7]
LLE53_006225: DNA polymerase III subunit delta' [K02341; EC 2.7.7.7]
dnaQ (LLE53_015260): DNA polymerase III subunit epsilon [K02342; EC 2.7.7.7]
ssb (LLE53_005765): single-strand DNA-binding protein [K03111]
mutS (LLE53_013535): DNA mismatch repair protein MutS [K03555]
mutL (LLE53_011135): DNA mismatch repair protein MutL [K03572]
xseA (LLE53_011485): exodeoxyribonuclease VII large subunit [K03601; EC 3.1.11.6]
LLE53_002305: UvrD-helicase domain-containing protein [K03657; EC 5.6.2.4]
recJ (LLE53_005090): single-stranded-DNA-specific exonuclease [K07462; EC 3.1.-.-]

Name of this pathway: Mismatch repair - Phyllobacterium meliloti
KEGG pathway pmel03430
Class: Genetic Information Processing > Replication and repair
